# Arginine biosynthesis - Phycicoccus sp. HDW14
KEGG pathway phw00220
Organism: Phycicoccus sp. HDW14 (Prokaryotes > Bacteria > Actinomycetota > Phycicoccus)
Genes are placed on KEGG's reference pathway by orthology. The organism may not use every step.
Class: Metabolism > Amino acid metabolism

[Arginine biosynthesis, ornithine => arginine (module M00844, complete in this genome)]
(1) Carbamoyl phosphate + L-Ornithine => L-Citrulline. Carbamoyl phosphate + L-Ornithine <=> Orthophosphate + L-Citrulline (R01398, EC 2.1.3.3). Catalysed by ornithine carbamoyltransferase: argF (G7075_07865), G7075_08230.
(2) L-Citrulline + L-Aspartate => N-(L-Arginino)succinate. ATP + L-Citrulline + L-Aspartate <=> AMP + Diphosphate + N-(L-Arginino)succinate (R01954, EC 6.3.4.5). Catalysed by argininosuccinate synthase: argG (G7075_08175).
(3) N-(L-Arginino)succinate => L-Arginine + Fumarate. N-(L-Arginino)succinate <=> Fumarate + L-Arginine (R01086, EC 4.3.2.1). Catalysed by argininosuccinate lyase: argH (G7075_07855).

[Arginine biosynthesis, glutamate => acetylcitrulline => arginine (module M00845, partly present)]
(1) L-Glutamate => N-Acetyl-L-glutamate. Acetyl-CoA + L-Glutamate <=> CoA + N-Acetyl-L-glutamate (R00259, EC 2.3.1.1). Catalysed by N-acetylglutamate synthase: G7075_01715.
(2) N-Acetyl-L-glutamate => N-Acetyl-L-glutamate 5-phosphate. ATP + N-Acetyl-L-glutamate <=> ADP + N-Acetyl-L-glutamate 5-phosphate (R02649, EC 2.7.2.8). Catalysed by acetylglutamate kinase: argB (G7075_07875).
(3) N-Acetyl-L-glutamate 5-phosphate => N-Acetyl-L-glutamate 5-semialdehyde. N-Acetyl-L-glutamate 5-semialdehyde + Orthophosphate + NADP+ <=> N-Acetyl-L-glutamate 5-phosphate + NADPH + H+ (R03443, EC 1.2.1.38). Catalysed by N-acetyl-gamma-glutamyl-phosphate reductase: G7075_07890.
(4) N-Acetyl-L-glutamate 5-semialdehyde => N-Acetylornithine. N-Acetylornithine + 2-Oxoglutarate <=> N-Acetyl-L-glutamate 5-semialdehyde + L-Glutamate (R02283, EC 2.6.1.11). Catalysed by acetylornithine/N-succinyldiaminopimelate aminotransferase: G7075_07870.
(5) N-Acetylornithine + Carbamoyl phosphate => N-Acetyl-L-citrulline. Reaction R07245. No gene is listed for this step.
(6) N-Acetyl-L-citrulline => L-Citrulline. N-Acetyl-L-citrulline + H2O <=> Acetate + L-Citrulline (R09107, EC 3.5.1.16). Catalysed by acetylornithine deacetylase: G7075_18350.
(7) L-Citrulline + L-Aspartate => N-(L-Arginino)succinate. Reaction R01954 (argG), as in step 2 of module M00844.
(8) N-(L-Arginino)succinate => L-Arginine + Fumarate. Reaction R01086 (argH), as in step 3 of module M00844.

[Ornithine-ammonia cycle (module M00978, partly present)]
(1) Ammonia => L-Glutamine. ATP + L-Glutamate + Ammonia <=> ADP + Orthophosphate + L-Glutamine (R00253, EC 6.3.1.2). Catalysed by glutamine synthetase: G7075_03200, glnA (G7075_05065), glnA (G7075_08000).
(2) L-Glutamine => Carbamoyl phosphate. 2 ATP + L-Glutamine + HCO3- + H2O <=> 2 ADP + Orthophosphate + L-Glutamate + Carbamoyl phosphate (R00575, EC 6.3.5.5). Catalysed by carbamoyl-phosphate synthase small subunit: carA (G7075_07595).
(3) Carbamoyl phosphate => L-Citrulline. Reaction R01398 (argF, G7075_08230), as in step 1 of module M00844.
(4) L-Citrulline => N-(L-Arginino)succinate. Reaction R01954 (argG), as in step 2 of module M00844.
(5) N-(L-Arginino)succinate => L-Arginine. Reaction R01086 (argH), as in step 3 of module M00844.
(6) L-Arginine => CO2 + Ammonia. Reaction R13308. No gene is listed for this step.

[Further reactions]
N-Acetylornithine => L-Ornithine. N-Acetylornithine + H2O <=> Acetate + L-Ornithine (R00669, EC 3.5.1.16). Catalysed by acetylornithine deacetylase: G7075_18350.
Ammonia <=> Carbamoyl phosphate. ATP + Ammonia + HCO3- <=> ADP + Carbamoyl phosphate + H2O (R00150, EC 2.7.2.2). Catalysed by carbamate kinase: arcC (G7075_08225), G7075_11345.
L-Arginine <=> L-Citrulline. L-Arginine + H2O <=> L-Citrulline + Ammonia (R00552, EC 3.5.3.6). Catalysed by arginine deiminase: G7075_08235, G7075_17360.
L-Glutamine => Ammonia. L-Glutamine + H2O <=> L-Glutamate + Ammonia (R00256, EC 6.3.5.5). Catalysed by carbamoyl-phosphate synthase small subunit: carA.
2-Oxoglutarate => L-Glutamate. L-Alanine + 2-Oxoglutarate <=> Pyruvate + L-Glutamate (R00258, EC 2.6.1.2). Catalysed by alanine-synthesizing transaminase: G7075_14755.

[Compounds on the reference map, across all species]
CO2; Ammonia; L-Glutamate; 2-Oxoglutarate; L-Aspartate; L-Arginine; L-Glutamine; L-Ornithine; Urea; Fumarate; Carbamoyl phosphate; L-Citrulline; N-Acetylornithine; N-Acetyl-L-glutamate; Urea-1-carboxylate; N-Acetyl-L-glutamate 5-semialdehyde; N-(L-Arginino)succinate; N-Acetyl-L-glutamate 5-phosphate; N-Acetyl-L-citrulline; LysW-L-glutamate; LysW-L-glutamyl 5-phosphate; LysW-L-glutamate 5-semialdehyde; LysW-L-ornithine

[Modules complete in this genome]
Arginine biosynthesis, ornithine => arginine (M00844)

[Related pathways]
Citrate cycle (TCA cycle); Pyrimidine metabolism; Alanine, aspartate and glutamate metabolism; Arginine and proline metabolism; D-Amino acid metabolism; Nitrogen metabolism
